# Cellular respiration > oxidative phosphorylation > alternative NAD(P)H dehydrogenase activities > alternative oxidase *(AOx)

Organism: Solanum tuberosum
Source: MapMan bin assignment (Mercator4 v7, UniTato)

Genes assigned to this bin (4):
Soltu.DM.01G044430, Soltu.DM.08G003380, Soltu.DM.08G020430, Soltu.DM.08G020440

Identifier: 2.4.2.2
Parent bin: Cellular respiration > oxidative phosphorylation > alternative NAD(P)H dehydrogenase activities
